L-threonine biosynthesis in Marinobacter guineae

Class: Amino-acid biosynthesis. Proteins placed by automatic annotation (unreviewed entries).

Sub-pathway: L-threonine from L-aspartate
Step 1 of 5: aspartate kinase (EC 2.7.2.4). Genes: CLH62_19740 (A0A2G1VAB4)
  L-aspartate + ATP = 4-phospho-L-aspartate + ADP [RHEA:23776]
Step 2 of 5: aspartate-semialdehyde dehydrogenase (EC 1.2.1.11). Genes: asd (CLH62_01355, A0A2G1VID6)
  L-aspartate 4-semialdehyde + phosphate + NADP(+) = 4-phospho-L-aspartate + NADPH + H(+) [RHEA:24284]
Step 3 of 5: homoserine dehydrogenase (EC 1.1.1.3). Genes: CLH62_16670 (A0A2G1VCP4)
  L-homoserine + NAD(+) = L-aspartate 4-semialdehyde + NADH + H(+) [RHEA:15757]
Step 5 of 5: threonine synthase (EC 4.2.3.1). Genes: CLH62_16665 (A0A2G1VCZ4)
  O-phospho-L-homoserine + H2O = L-threonine + phosphate [RHEA:10840]
